Adenosylcobalamin biosynthesis in Actinopolyspora lacussalsi subsp. righensis

Class: Cofactor biosynthesis. Proteins placed by automatic annotation (unreviewed entries).

Sub-pathway: cob(II)yrinate a,c-diamide from precorrin-2 (aerobic route)
Step 9 of 10: hydrogenobyrinic acid a,c-diamide synthase (glutamine-hydrolyzing) (EC 6.3.5.9). Genes: cobB (SAMN04487904_105323, A0A1I6ZYU7)
  hydrogenobyrinate + 2 L-glutamine + 2 ATP + 2 H2O = hydrogenobyrinate a,c-diamide + 2 L-glutamate + 2 ADP + 2 phosphate + 2 H(+) [RHEA:12544]

Sub-pathway: cob(II)yrinate a,c-diamide from sirohydrochlorin (anaerobic route)
Step 6 of 10: cobalt-precorrin-5B (C(1))-methyltransferase (EC 2.1.1.195). Genes: cbiD (SAMN04487904_105311, A0A1I6ZYJ5)
  Co-precorrin-5B + S-adenosyl-L-methionine = Co-precorrin-6A + S-adenosyl-L-homocysteine [RHEA:26285]

Sub-pathway: adenosylcobalamin from cob(II)yrinate a,c-diamide
Step 2 of 7: corrinoid adenosyltransferase (EC 2.5.1.17). Genes: SAMN04487904_103317 (A0A1I6YWP3)
  2 cob(II)alamin + reduced [electron-transfer flavoprotein] + 2 ATP = 2 adenosylcob(III)alamin + 2 triphosphate + oxidized [electron-transfer flavoprotein] + 3 H(+) [RHEA:28671]
  2 cob(II)yrinate a,c diamide + reduced [electron-transfer flavoprotein] + 2 ATP = 2 adenosylcob(III)yrinate a,c-diamide + 2 triphosphate + oxidized [electron-transfer flavoprotein] + 3 H(+) [RHEA:11528]
Step 5 of 7: adenosylcobinamide-phosphate guanylyltransferase (EC 2.7.7.62); adenosylcobinamide kinase (EC 2.7.1.156). Genes: SAMN04487904_108185 (A0A1I7AX37)
  adenosylcob(III)inamide phosphate + GTP + H(+) = adenosylcob(III)inamide-GDP + diphosphate [RHEA:22712]
  adenosylcob(III)inamide + ATP = adenosylcob(III)inamide phosphate + ADP + H(+) [RHEA:15769]
  adenosylcob(III)inamide + GTP = adenosylcob(III)inamide phosphate + GDP + H(+) [RHEA:15765]
Step 7 of 7: adenosylcobinamide-GDP ribazoletransferase (EC 2.7.8.26). Genes: cobS (SAMN04487904_108187, A0A1I7AX29)
  alpha-ribazole 5'-phosphate + adenosylcob(III)inamide-GDP = adenosylcob(III)alamin 5'-phosphate + GMP + H(+) [RHEA:23560]
  alpha-ribazole + adenosylcob(III)inamide-GDP = adenosylcob(III)alamin + GMP + H(+) [RHEA:16049]

Not placed at a step:
Other members. Genes: cobD (SAMN04487904_10338, A0A1I6YNV9), SAMN04487904_105309 (A0A1I6ZYG2), SAMN04487904_105310 (A0A1I6ZYJ1), SAMN04487904_105312 (A0A1I6ZYJ2), SAMN04487904_105313 (A0A1I6ZYL5), SAMN04487904_105314 (A0A1I6ZYM5), SAMN04487904_105321 (A0A1I6ZYR4), SAMN04487904_105322 (A0A1I6ZYT4), cobQ (SAMN04487904_105348, A0A1I6ZZH3)
